EMBL GEMs Thermithiobacillus tepidarius DSM 3134: Nitrogen metabolism
Organism: Thermithiobacillus tepidarius DSM 3134
10 reactions and 8 genes.
The model file names no subsystems; reactions are grouped by the subsystem or pathway that their identifiers have in BiGG, VMH, KEGG or MetaCyc, so a group may be only a fragment of its pathway.

- Agmatine + H2O => H+ + Ammonium + N-Carbamoylputrescine in the cytosol. Agmatine deaminase (EC 3.5.3.12), encoded by WP_028989168.1.
- 2 H+ + 2 H2O + N-Carbamoylputrescine => Bicarbonate + Ammonium + Putrescine in the cytosol. N-carbamoylputrescine amidohydrolase, encoded by WP_028989169.1.
- Allantoin + H2O => Allantoate + H+ in the cytosol. Allantoinase (EC 3.5.2.5), no gene assigned.
- CO2 + 5,10-Methylenetetrahydrofolate + Nicotinamide adenine dinucleotide - reduced + Ammonium => Glycine + Nicotinamide adenine dinucleotide + 5,6,7,8-Tetrahydrofolate in the cytosol. GLYCL 2 (EC 2.1.2.10), encoded by WP_028990024.1.
- CO2 + H2O <=> Carbonic acid in the cytosol. Carboxylic acid dissociation, encoded by WP_028989402.1.
- Nicotinamide adenine dinucleotide - reduced + 2 Nitric oxide + 2 O2 => H+ + Nicotinamide adenine dinucleotide + 2 Nitrate in the cytosol. Nitric oxide dioxygenase (EC 1.14.12.17), encoded by WP_038017879.1.
- 2 H+ + Nitrate + 2 Reduced ferredoxin => H2O + Nitrite + 2 Oxidized ferredoxin in the cytosol. Ferredoxin-nitrate reductase (EC 1.7.7.2), encoded by WP_028990129.1.
- Nicotinamide adenine dinucleotide phosphate - reduced + 2 Nitric oxide + 2 O2 => H+ + Nicotinamide adenine dinucleotide phosphate + 2 Nitrate in the cytosol. Nitric oxide dioxygenase (EC 1.14.12.17), encoded by WP_038017879.1.
- Menaquinol 8 [cytosol] + 2 Nitric oxide [periplasm] => Menaquinone 8 [cytosol] + H2O [periplasm] + Nitrous oxide [periplasm]. Nitric Oxide reductase (cytochrome b) periplasmic, encoded by WP_028989392.1.
- 2 H+ + H2O + (-)-Ureidoglycolate => CO2 + Glyoxylate + 2 Ammonium in the cytosol. Ureidoglycolate hydrolase (EC 3.5.3.19), encoded by WP_028990417.1.

Genes: WP_028989168.1, WP_028989169.1, WP_028990024.1, WP_028989402.1, WP_028990129.1, WP_038017879.1, WP_028989392.1, WP_028990417.1